# RNA biosynthesis > DNA-dependent RNA polymerase complexes > RNA polymerase I complex > subunit NRPA9

Organism: Beta vulgaris subsp. vulgaris
Source: MapMan bin assignment (MapMan store resource 534)

Genes assigned to this bin (1):
- bv1_020650_aycs

Identifier: 15.1.1.6
Parent bin: RNA biosynthesis > DNA-dependent RNA polymerase complexes > RNA polymerase I complex
